1-deoxy-D-xylulose 5-phosphate biosynthesis in Gallibacterium genomosp. 2

Class: Metabolic intermediate biosynthesis. Proteins placed by automatic annotation (unreviewed entries).

Sub-pathway: 1-deoxy-D-xylulose 5-phosphate from D-glyceraldehyde 3-phosphate and pyruvate
Step 1 of 1: 1-deoxy-D-xylulose-5-phosphate synthase (EC 2.2.1.7). Genes: dxs (P375_00085, A0A0A2YBN8)
  D-glyceraldehyde 3-phosphate + pyruvate + H(+) = 1-deoxy-D-xylulose 5-phosphate + CO2 [RHEA:12605]
